Adenosylcobalamin biosynthesis in Selenomonas sputigena ATCC 35185

Class: Cofactor biosynthesis. Proteins placed by automatic annotation (unreviewed entries).

Sub-pathway: cob(II)yrinate a,c-diamide from sirohydrochlorin (anaerobic route)
Step 6 of 10: cobalt-precorrin-5B (C(1))-methyltransferase (EC 2.1.1.195). Genes: cbiD (Selsp_0918, C9LWA4)
  Co-precorrin-5B + S-adenosyl-L-methionine = Co-precorrin-6A + S-adenosyl-L-homocysteine [RHEA:26285]
Step 10 of 10: cobyrinate a,c-diamide synthase (glutamine-hydrolyzing) (EC 6.3.5.11). Genes: cbiA (Selsp_0926, C9LWB2)
  cob(II)yrinate + 2 L-glutamine + 2 ATP + 2 H2O = cob(II)yrinate a,c diamide + 2 L-glutamate + 2 ADP + 2 phosphate + 2 H(+) [RHEA:26289]

Sub-pathway: adenosylcobalamin from cob(II)yrinate a,c-diamide
Step 2 of 7: corrinoid adenosyltransferase (EC 2.5.1.17). Genes: Selsp_1234 (C9LTI6)
  2 cob(II)yrinate a,c diamide + reduced [electron-transfer flavoprotein] + 2 ATP = 2 adenosylcob(III)yrinate a,c-diamide + 2 triphosphate + oxidized [electron-transfer flavoprotein] + 3 H(+) [RHEA:11528]
  2 cob(II)alamin + reduced [electron-transfer flavoprotein] + 2 ATP = 2 adenosylcob(III)alamin + 2 triphosphate + oxidized [electron-transfer flavoprotein] + 3 H(+) [RHEA:28671]
Step 5 of 7: adenosylcobinamide-phosphate guanylyltransferase (EC 2.7.7.62); adenosylcobinamide kinase (EC 2.7.1.156). Genes: Selsp_0927 (C9LWB3)
  adenosylcob(III)inamide phosphate + GTP + H(+) = adenosylcob(III)inamide-GDP + diphosphate [RHEA:22712]
  adenosylcob(III)inamide + ATP = adenosylcob(III)inamide phosphate + ADP + H(+) [RHEA:15769]
  adenosylcob(III)inamide + GTP = adenosylcob(III)inamide phosphate + GDP + H(+) [RHEA:15765]
Step 7 of 7: adenosylcobinamide-GDP ribazoletransferase (EC 2.7.8.26). Genes: cobS (Selsp_0930, C9LWB6)
  alpha-ribazole 5'-phosphate + adenosylcob(III)inamide-GDP = adenosylcob(III)alamin 5'-phosphate + GMP + H(+) [RHEA:23560]
  alpha-ribazole + adenosylcob(III)inamide-GDP = adenosylcob(III)alamin + GMP + H(+) [RHEA:16049]

Not placed at a step:
Member: threonine-phosphate decarboxylase (EC 4.1.1.81). Genes: Selsp_0931 (F4F067)
  O-phospho-L-threonine + H(+) = (R)-1-aminopropan-2-yl phosphate + CO2 [RHEA:11492]
Other members. Genes: Selsp_0893 (C9LW75), Selsp_0920 (C9LWA6), Selsp_0921 (C9LWA7), Selsp_0923 (C9LWA9), Selsp_0924 (C9LWB0), Selsp_0925 (C9LWB1), cobD (Selsp_0929, C9LWB5), Selsp_0919 (F4F055), cobQ (Selsp_0928, F4F064)
